# Sevir.2G336100 targets

Organism: Setaria viridis
Source: PlantRegMap
Method: promoter motif matches that lie in conserved elements or pass the FunTFBS conservation filter

Targets with a functional binding site (FunTFBS) (7):
Sevir.2G058800, Sevir.2G444800, Sevir.3G240300, Sevir.5G374500, Sevir.7G078000, Sevir.7G131500, Sevir.8G047900

Targets with a motif in a conserved element (24):
Sevir.1G116800, Sevir.1G116900, Sevir.1G307500, Sevir.1G344200, Sevir.2G327100, Sevir.2G373700, Sevir.3G027100, Sevir.3G091400, Sevir.3G156300, Sevir.3G390500, Sevir.3G418100, Sevir.4G089400, Sevir.5G036900, Sevir.5G090800, Sevir.5G117100, Sevir.5G364100, Sevir.5G410800, Sevir.7G176000, Sevir.7G203300, Sevir.7G217200, Sevir.7G236000, Sevir.9G075200, Sevir.9G531200, Sevir.9G531300
